Organism: Spirodela polyrhiza
Source: MapMan bin assignment (MapMan store resource 545)

Genes assigned to this bin (1):
- spipo1g0073400

MapMan bin: RNA processing > RNA modification > tRNA maturation > tRNA pseudouridylation > tRNA pseudouridine synthase (Pus10)
Identifier: 16.2.4.8.5
Parent bin: RNA processing > RNA modification > tRNA maturation > tRNA pseudouridylation
